Tetrahydrobiopterin metabolism in Bacillus sp 7 6 55CFAA CT2
Subsystem of AGORA2 Bacillus sp 7 6 55CFAA CT2, a genome-scale metabolic model of Bacillus sp 7 6 55CFAA CT2, version 2.01. It holds 4 reactions and 4 genes.

1. GTP Cyclohydrolase I, EC 3.5.4.16
   GTP + Water → 7,8-dihydroneopterin 3-triphosphate(4-) + Formate + proton  (cytosol)
   Genes: HMPREF1014_RS19505
   Rhea 17476; KEGG R00424; MetaNetX MNXR100453

2. Tetrahydrobiopterin-4A-Carbinolamine Dehydratase
   4a-hydroxytetrahydrobiopterin → 6,7-dihydrobiopterin + Water  (cytosol)
   Genes: HMPREF1014_RS02615
   MetaNetX MNXR104802

3. 6, 7-Dihydropteridine Reductase, EC 1.5.1.34
   6,7-dihydrobiopterin + proton + Nicotinamide adenine dinucleotide - reduced → Nicotinamide adenine dinucleotide + 5,6,7,8-tetrahydrobiopterin  (cytosol)
   Genes: HMPREF1014_RS15145 or HMPREF1014_RS08220
   MetaNetX MNXR97436

4. NADPH:6, 7-Dihydropteridine Oxidoreductase Ec:1.5.1.34
   6,7-dihydrobiopterin + proton + Nicotinamide adenine dinucleotide phosphate - reduced → Nicotinamide adenine dinucleotide phosphate + 5,6,7,8-tetrahydrobiopterin  (cytosol)
   Genes: HMPREF1014_RS08220 or HMPREF1014_RS15145
   MetaNetX MNXR105334